Organism: Helianthus annuus
Source: MapMan bin assignment (PLAZA 5.0)

Contact site protein (14):
HanXRQChr03g0088601, HanXRQChr03g0089831, HanXRQChr03g0093251, HanXRQChr06g0169071, HanXRQChr06g0169601, HanXRQChr07g0189711, HanXRQChr10g0280131, HanXRQChr12g0379611, HanXRQChr13g0395661, HanXRQChr13g0417481, HanXRQChr13g0423081, HanXRQChr14g0445501, HanXRQChr16g0511591, HanXRQChr17g0539231

Actin-binding protein (3):
HanXRQChr01g0002751, HanXRQChr10g0283281, HanXRQChr11g0330131

MapMan bin: Cytoskeleton organisation > endoplasmic reticulum-cytoskeleton-plasma membrane interface
Identifier: 20.7
Parent bin: Cytoskeleton organisation
Child terms with annotated genes: Cytoskeleton organisation > endoplasmic reticulum-cytoskeleton-plasma membrane interface > contact site protein (VAP27) (14); Cytoskeleton organisation > endoplasmic reticulum-cytoskeleton-plasma membrane interface > actin-binding protein (NET3) (3)
